Styrene degradation - Streptomyces platensis
KEGG pathway spla00643
Organism: Streptomyces platensis (Prokaryotes > Bacteria > Actinomycetota > Streptomyces)
Projected from a reference pathway through KEGG orthologs, so not all of it need apply to this organism.
Only part of this genome's gene assignments is listed here.
Class: Metabolism > Xenobiotics biodegradation and metabolism

Reactions:
  Homogentisate => 4-Maleylacetoacetate. Homogentisate + Oxygen <=> 4-Maleylacetoacetate (R02519, EC 1.13.11.5). Catalysed by homogentisate 1,2-dioxygenase: CP981_08430.
  4-Fumarylacetoacetate => Fumarate + Acetoacetate. Acetoacetate + Fumarate <=> 4-Fumarylacetoacetate + H2O (R01364, EC 3.7.1.2). Catalysed by fumarylacetoacetase: fahA (CP981_17745).
  Acrylic acid => Propenoyl-CoA. Acetyl-CoA + Acrylic acid <=> Acetate + Propenoyl-CoA (R05509, EC 2.8.3.12). Catalysed by glutaconate CoA-transferase, subunit B: CP981_30185.
  Acrylonitrile => Acrylamide. Acrylamide <=> Acrylonitrile + H2O (R05379, EC 4.2.1.84). Catalysed by nitrile hydratase subunit alpha: CP981_10135.
  Acrylamide => Acrylic acid. Acrylic acid + Ammonia <=> Acrylamide + H2O (R05551, EC 3.5.1.4). Catalysed by amidase: CP981_04355, CP981_04490, CP981_08355, CP981_28695, CP981_31220, CP981_31515, CP981_32195.
  Phenylacetonitrile => 2-Phenylacetamide. Phenylacetonitrile + H2O <=> 2-Phenylacetamide (R07854, EC 4.2.1.84). Catalysed by nitrile hydratase subunit alpha: CP981_10135.
  2-Phenylacetamide => Phenylacetic acid. 2-Phenylacetamide + H2O <=> Phenylacetic acid + Ammonia (R02540, EC 3.5.1.4). Catalysed by amidase: CP981_04355, CP981_04490, CP981_08355, CP981_28695, CP981_31220, CP981_31515, CP981_32195.
